EMBL GEMs Geodermatophilus africanus DSM 45422: Transport, extracellular
Organism: Geodermatophilus africanus DSM 45422
30 reactions and 22 genes.
The model file names no subsystems; reactions are grouped by the subsystem or pathway that their identifiers have in BiGG, VMH, KEGG or MetaCyc, so a group may be only a fragment of its pathway.

- Acetaldehyde [extracellular space] ⇌ Acetaldehyde [cytosol]. Acetaldehyde reversible transport, spontaneous (no gene).
- 2-Oxoglutarate [extracellular space] + H+ [extracellular space] ⇌ 2-Oxoglutarate [cytosol] + H+ [cytosol]. 2 oxoglutarate reversible transport via symport, encoded by WP_091153963.1.
- D Arabinose [extracellular space] ⇌ D Arabinose [cytosol]. D arabinose reversible transport, no gene assigned.
- L-Arginine [extracellular space] + H+ [extracellular space] → L-Arginine [cytosol] + H+ [cytosol]. L arganine reversible transport via proton symport, encoded by WP_091153626.1.
- L-Arginine [extracellular space] ⇌ L-Arginine [cytosol]. ARGtiDF, encoded by WP_091159582.1.
- Benzoate [extracellular space] ⇌ Benzoate [cytosol]. Benzoate transport (diffusion), spontaneous (no gene).
- ATP [cytosol] + 2 Calcium [cytosol] + H2O [cytosol] → ADP [cytosol] + Phosphate [cytosol] + 2 Calcium [extracellular space] + H+ [extracellular space]. CAATPS, encoded by WP_091152040.1.
- Choline [extracellular space] + H+ [extracellular space] ⇌ Choline [cytosol] + H+ [cytosol]. Choline transport via proton symport, encoded by WP_091150522.1 or WP_091159573.1.
- CO2 [extracellular space] ⇌ CO2 [cytosol]. CO2 transporter via diffusion, spontaneous (no gene).
- H+ [extracellular space] + D-Lactate [extracellular space] ⇌ H+ [cytosol] + D-Lactate [cytosol]. D lactate transport via proton symport, encoded by WP_091161569.1.
- D-Glyceraldehyde [extracellular space] ⇌ D-Glyceraldehyde [cytosol]. Glyceraldehyde facilitated diffusion, encoded by WP_091160675.1.
- Glycolate [extracellular space] + H+ [extracellular space] ⇌ Glycolate [cytosol] + H+ [cytosol]. Glycolate transport via proton symport, reversible, encoded by WP_091161569.1.
- Glycerol [cytosol] ⇌ Glycerol [extracellular space]. Glycerol transport via channel, encoded by WP_091160675.1.
- Guanine [extracellular space] + H+ [extracellular space] → Guanine [cytosol] + H+ [cytosol]. Guanine reversible transport via proton symport, encoded by WP_091153908.1.
- H2O [extracellular space] ⇌ H2O [cytosol]. H2O transport via diffusion, spontaneous (no gene).
- Hydrogen sulfide [extracellular space] ⇌ Hydrogen sulfide [cytosol]. H2St, spontaneous (no gene).
- H+ [extracellular space] + Hypoxanthine [extracellular space] → H+ [cytosol] + Hypoxanthine [cytosol]. Hypoxanthine reversible transport via proton symport, encoded by WP_091153908.1.
- H+ [extracellular space] + Potassium [extracellular space] → H+ [cytosol] + Potassium [cytosol]. Potassium reversible transport  via proton symport, encoded by WP_091150867.1 or WP_091159698.1 or (WP_091159698.1 and WP_091159941.1).
- H+ [extracellular space] + Lactose [extracellular space] ⇌ H+ [cytosol] + Lactose [cytosol]. Lactose transport via proton symport, no gene assigned.
- H+ [extracellular space] + L-Lactate [extracellular space] ⇌ H+ [cytosol] + L-Lactate [cytosol]. L lactate reversible transport via proton symport, encoded by WP_091161569.1.
- L-Lysine [extracellular space] ⇌ L-Lysine [cytosol]. LYStiDF, encoded by WP_091159582.1.
- Sodium [cytosol] + H+ [extracellular space] → H+ [cytosol] + Sodium [extracellular space]. Sodium proton antiporter  HNA is 11, encoded by WP_091154500.1 or WP_091154512.1 or WP_091154515.1 or WP_091154914.1.
- Ammonium [extracellular space] ⇌ Ammonium [cytosol]. Ammonia reversible transport, encoded by WP_091153015.1 (can also be spontaneous).
- O2 [extracellular space] ⇌ O2 [cytosol]. O2 transport  diffusion, spontaneous (no gene).
- Ornithine [extracellular space] ⇌ Ornithine [cytosol]. Ornithine transport via diffusion, encoded by WP_091159582.1.
- H+ [extracellular space] + (R)-Pantothenate [extracellular space] ⇌ H+ [cytosol] + (R)-Pantothenate [cytosol]. Pantothenate reversible transport via proton symport, encoded by WP_091161122.1.
- Sodium [extracellular space] + (R)-Pantothenate [extracellular space] ⇌ Sodium [cytosol] + (R)-Pantothenate [cytosol]. Pantothenate sodium symporter, encoded by WP_091160253.1.
- Spermidine [cytosol] + H+ [extracellular space] → H+ [cytosol] + Spermidine [extracellular space]. Spermidine transport out via proton antiport, encoded by WP_091151335.1.
- H+ [extracellular space] + Succinate [extracellular space] ⇌ H+ [cytosol] + Succinate [cytosol]. Succinate transport via proton symport, encoded by WP_091150655.1.
- Urea [extracellular space] ⇌ Urea [cytosol]. Urea transport via facilitate diffusion, encoded by WP_091150842.1 or WP_091160675.1.